# Photosynthesis > photophosphorylation > photosystem II > photosynthetic acclimation > regulatory phosphorylation > phosphatase (PBCP)

Organism: Panicum hallii
Source: MapMan bin assignment (PLAZA 5.0)

Genes assigned to this bin (1):
- Pahal.5G484600

Identifier: 1.1.1.5.1.4
Parent bin: Photosynthesis > photophosphorylation > photosystem II > photosynthetic acclimation > regulatory phosphorylation
